A KEGG organism pathway
Organism: Nicrophorus vespilloides (burying beetle) (Eukaryotes > Animals > Insects > Coleoptera)
Genes are placed on KEGG's reference pathway by orthology. The organism may not use every step.

[Genes]
  108568644: uncharacterized protein LOC108568644 [K14613]
  108560595: 5-formyltetrahydrofolate cyclo-ligase [K01934; EC 6.3.3.2]
  pug (108563026): C-1-tetrahydrofolate synthase, cytoplasmic isoform X1 [K00288; EC 1.5.1.5, 3.5.4.9, 6.3.4.3]
  MRP (108566785): multidrug resistance-associated protein 1 isoform X1 [K05665; EC 7.6.2.3]

Name of this pathway: Folate transport and metabolism - Nicrophorus vespilloides (burying beetle)
KEGG pathway nvl04981
Class: Organismal Systems > Digestive system
